Valine, leucine and isoleucine degradation - Pseudomonas wadenswilerensis B21-022
KEGG pathway pwd00280
Organism: Pseudomonas wadenswilerensis B21-022
Genes are placed on KEGG's reference pathway by orthology. The organism may not use every step.
Only part of this genome's gene assignments is listed here.
Class: Metabolism > Amino acid metabolism

## Reactions
- 4-Methyl-2-oxopentanoate + Thiamin diphosphate => 3-Methyl-1-hydroxybutyl-ThPP. 4-Methyl-2-oxopentanoate + Thiamin diphosphate <=> 3-Methyl-1-hydroxybutyl-ThPP + CO2 (R07601, EC 1.2.4.4). Catalysed by 2-oxoisovalerate dehydrogenase E1 component subunit alpha: LOY45_07385.
- 3-Methyl-1-hydroxybutyl-ThPP + Enzyme N6-(lipoyl)lysine <=> [Dihydrolipoyllysine-residue (2-methylpropanoyl)transferase] S-(3-methylbutanoyl)dihydrolipoyllysine + Thiamin diphosphate (R07602, EC 1.2.4.4). Catalysed by 2-oxoisovalerate dehydrogenase E1 component subunit alpha: LOY45_07385.
- [Dihydrolipoyllysine-residue (2-methylpropanoyl)transferase] S-(3-methylbutanoyl)dihydrolipoyllysine => 3-Methylbutanoyl-CoA + Enzyme N6-(dihydrolipoyl)lysine. 3-Methylbutanoyl-CoA + Enzyme N6-(dihydrolipoyl)lysine <=> CoA + [Dihydrolipoyllysine-residue (2-methylpropanoyl)transferase] S-(3-methylbutanoyl)dihydrolipoyllysine (R04097, EC 2.3.1.168). Catalysed by 2-oxoisovalerate dehydrogenase E2 component (dihydrolipoyl transacylase): LOY45_07375.
- Enzyme N6-(dihydrolipoyl)lysine => Enzyme N6-(lipoyl)lysine. Enzyme N6-(dihydrolipoyl)lysine + NAD+ <=> Enzyme N6-(lipoyl)lysine + NADH + H+ (R07618, EC 1.8.1.4). Catalysed by dihydrolipoyl dehydrogenase: lpdA (LOY45_07370), lpdA (LOY45_08500), lpdA (LOY45_26605).
- 3-Methyl-2-oxobutanoic acid + Thiamin diphosphate => 2-Methyl-1-hydroxypropyl-ThPP. 3-Methyl-2-oxobutanoic acid + Thiamin diphosphate <=> 2-Methyl-1-hydroxypropyl-ThPP + CO2 (R07599, EC 1.2.4.4). Catalysed by 2-oxoisovalerate dehydrogenase E1 component subunit alpha: LOY45_07385.
- 2-Methyl-1-hydroxypropyl-ThPP + Enzyme N6-(lipoyl)lysine <=> [Dihydrolipoyllysine-residue (2-methylpropanoyl)transferase] S-(2-methylpropanoyl)dihydrolipoyllysine + Thiamin diphosphate (R07600, EC 1.2.4.4). Catalysed by 2-oxoisovalerate dehydrogenase E1 component subunit alpha: LOY45_07385.
- (S)-3-Methyl-2-oxopentanoic acid + Thiamin diphosphate => 2-Methyl-1-hydroxybutyl-ThPP. (S)-3-Methyl-2-oxopentanoic acid + Thiamin diphosphate <=> 2-Methyl-1-hydroxybutyl-ThPP + CO2 (R07603, EC 1.2.4.4). Catalysed by 2-oxoisovalerate dehydrogenase E1 component subunit alpha: LOY45_07385.
- Enzyme N6-(lipoyl)lysine + 2-Methyl-1-hydroxybutyl-ThPP => [Dihydrolipoyllysine-residue (2-methylpropanoyl)transferase] S-(2-methylbutanoyl)dihydrolipoyllysine + Thiamin diphosphate. 2-Methyl-1-hydroxybutyl-ThPP + Enzyme N6-(lipoyl)lysine <=> [Dihydrolipoyllysine-residue (2-methylpropanoyl)transferase] S-(2-methylbutanoyl)dihydrolipoyllysine + Thiamin diphosphate (R07604, EC 1.2.4.4). Catalysed by 2-oxoisovalerate dehydrogenase E1 component subunit alpha: LOY45_07385.
- [Dihydrolipoyllysine-residue (2-methylpropanoyl)transferase] S-(2-methylbutanoyl)dihydrolipoyllysine => (S)-2-Methylbutanoyl-CoA + Enzyme N6-(dihydrolipoyl)lysine. (S)-2-Methylbutanoyl-CoA + Enzyme N6-(dihydrolipoyl)lysine <=> CoA + [Dihydrolipoyllysine-residue (2-methylpropanoyl)transferase] S-(2-methylbutanoyl)dihydrolipoyllysine (R03174, EC 2.3.1.168). Catalysed by 2-oxoisovalerate dehydrogenase E2 component (dihydrolipoyl transacylase): LOY45_07375.
- [Dihydrolipoyllysine-residue (2-methylpropanoyl)transferase] S-(2-methylpropanoyl)dihydrolipoyllysine => 2-Methylpropanoyl-CoA + Enzyme N6-(dihydrolipoyl)lysine. 2-Methylpropanoyl-CoA + Enzyme N6-(dihydrolipoyl)lysine <=> CoA + [Dihydrolipoyllysine-residue (2-methylpropanoyl)transferase] S-(2-methylpropanoyl)dihydrolipoyllysine (R02662, EC 2.3.1.168). Catalysed by 2-oxoisovalerate dehydrogenase E2 component (dihydrolipoyl transacylase): LOY45_07375.
- (S)-3-Hydroxyisobutyrate <=> (S)-Methylmalonate semialdehyde. (S)-3-Hydroxyisobutyrate + NAD+ <=> (S)-Methylmalonate semialdehyde + NADH + H+ (R05066, EC 1.1.1.31). Catalysed by 3-hydroxyisobutyrate dehydrogenase: mmsB (LOY45_03220).
